# Flagellar assembly - Candidatus Nasuia deltocephalinicola
KEGG pathway ndl02040
Organism: Candidatus Nasuia deltocephalinicola (Prokaryotes > Bacteria > Betaproteobacteria > Nasuia)
The steps and any description are KEGG's general ones. This genome's genes are matched to them by orthology.
Only part of this genome's gene assignments is listed here.
Class: Cellular Processes > Cell motility

[Genes]
* rpoD (NASALF_074): RNA polymerase primary sigma factor [K03086]
